Glycolate biosynthesis in Sphingobium herbicidovorans NBRC 16415

Class: Organic acid metabolism. Proteins placed by automatic annotation (unreviewed entries).

Sub-pathway: glycolate from 2-phosphoglycolate
Step 1 of 1: phosphoglycolate phosphatase (EC 3.1.3.18). Genes: BV98_000266 (A0A086PF47)
  2-phosphoglycolate + H2O = glycolate + phosphate [RHEA:14369]
